A KEGG organism pathway
Organism: Acinetobacter bouvetii (Prokaryotes > Bacteria > other Gammaproteobacteria > Acinetobacter)
Projected from a reference pathway through KEGG orthologs, so not all of it need apply to this organism.

## Reactions
1-Hydroxymethylnaphthalene => 1-Naphthaldehyde. 1-Hydroxymethylnaphthalene + NAD+ <=> 1-Naphthaldehyde + NADH + H+ (R06917, EC 1.1.1.1). Catalysed by alcohol dehydrogenase: dhaT_2 (ACBO_08530), gbsB (ACBO_18890); S-(hydroxymethyl)glutathione dehydrogenase / alcohol dehydrogenase: adhC (ACBO_16750); alcohol dehydrogenase, propanol-preferring: ACBO_01550; alcohol dehydrogenase: dhaT_1 (ACBO_00970).
(2-Naphthyl)methanol => 2-Naphthaldehyde. (2-Naphthyl)methanol + NAD+ <=> 2-Naphthaldehyde + NADH + H+ (R06927, EC 1.1.1.1). Catalysed by alcohol dehydrogenase: dhaT_2, gbsB; S-(hydroxymethyl)glutathione dehydrogenase / alcohol dehydrogenase: adhC; alcohol dehydrogenase, propanol-preferring: ACBO_01550; alcohol dehydrogenase: dhaT_1.

Name of this pathway: Naphthalene degradation - Acinetobacter bouvetii
KEGG pathway abou00626
Class: Metabolism > Xenobiotics biodegradation and metabolism
